# Protein translocation > chloroplast > inner envelope TIC translocation system > TIC-20 complex

Organism: Marchantia polymorpha
Source: MapMan bin assignment (PLAZA 5.0)

Protein translocation > chloroplast > inner envelope TIC translocation system > TIC-20 complex > component Tic20-I/IV (1):
Mapoly0006s0053

Protein translocation > chloroplast > inner envelope TIC translocation system > TIC-20 complex > component Tic100 (1):
Mapoly0021s0145

Protein translocation > chloroplast > inner envelope TIC translocation system > TIC-20 complex > component Tic56 (1):
- Mapoly0062s0099

Identifier: 23.1.3.1
Parent bin: Protein translocation > chloroplast > inner envelope TIC translocation system
Child terms with annotated genes: Protein translocation > chloroplast > inner envelope TIC translocation system > TIC-20 complex > component Tic20-I/IV (1); Protein translocation > chloroplast > inner envelope TIC translocation system > TIC-20 complex > component Tic100 (1); Protein translocation > chloroplast > inner envelope TIC translocation system > TIC-20 complex > component Tic56 (1)
